EMBL GEMs Pelodictyon phaeoclathratiforme BU 1: Transport, extracellular
Organism: Pelodictyon phaeoclathratiforme BU 1
20 reactions and 7 genes.
The model file names no subsystems; reactions are grouped by the subsystem or pathway that their identifiers have in BiGG, VMH, KEGG or MetaCyc, so a group may be only a fragment of its pathway.

1. Acetaldehyde reversible transport
   Acetaldehyde [extracellular space] <-> Acetaldehyde [cytosol]
   Genes: none (spontaneous)

2. 2 oxoglutarate reversible transport via symport
   2-Oxoglutarate [extracellular space] + H+ [extracellular space] <-> 2-Oxoglutarate [cytosol] + H+ [cytosol]
   Genes: WP_012508747.1

3. L alanine reversible transport via proton symport
   L-Alanine [extracellular space] + H+ [extracellular space] <-> L-Alanine [cytosol] + H+ [cytosol]
   Genes: WP_012508310.1

4. Alanine-Sodium symporter
   L-Alanine [extracellular space] + Sodium [extracellular space] -> L-Alanine [cytosol] + Sodium [cytosol]
   Genes: WP_012508310.1

5. L arganine reversible transport via proton symport
   L-Arginine [extracellular space] + H+ [extracellular space] -> L-Arginine [cytosol] + H+ [cytosol]
   Genes: WP_012508334.1

6. Benzoate transport (diffusion)
   Benzoate [extracellular space] <-> Benzoate [cytosol]
   Genes: none (spontaneous)

7. CO2 transporter via diffusion
   CO2 [extracellular space] <-> CO2 [cytosol]
   Genes: none (spontaneous)

8. D lactate transport via proton symport
   H+ [extracellular space] + D-Lactate [extracellular space] <-> H+ [cytosol] + D-Lactate [cytosol]

9. Glycine reversible transport via proton symport
   Glycine [extracellular space] + H+ [extracellular space] <-> Glycine [cytosol] + H+ [cytosol]
   Genes: WP_012508310.1

10. H2O transport via diffusion
   H2O [extracellular space] <-> H2O [cytosol]
   Genes: none (spontaneous)

11. H2St
   Hydrogen sulfide [extracellular space] <-> Hydrogen sulfide [cytosol]
   Genes: none (spontaneous)

12. Indole transport via proton symport, reversible
   H+ [extracellular space] + Indole [extracellular space] <-> H+ [cytosol] + Indole [cytosol]

13. Potassium reversible transport  via proton symport
   H+ [extracellular space] + Potassium [extracellular space] -> H+ [cytosol] + Potassium [cytosol]
   Genes: WP_012508784.1

14. Nicotinic acid transport
   Nicotinate [extracellular space] -> Nicotinate [cytosol]

15. Ammonia reversible transport
   Ammonium [extracellular space] <-> Ammonium [cytosol]
   Genes: WP_012506940.1 (can also be spontaneous)

16. NO transport (diffusion)
   Nitric oxide [extracellular space] <-> Nitric oxide [cytosol]

17. O2 transport  diffusion
   O2 [extracellular space] <-> O2 [cytosol]
   Genes: none (spontaneous)

18. L proline reversible transport via proton symport
   H+ [extracellular space] + L-Proline [extracellular space] <-> H+ [cytosol] + L-Proline [cytosol]
   Genes: WP_012508263.1 or WP_012508747.1

19. Na+/Proline-L symporter
   Sodium [extracellular space] + L-Proline [extracellular space] -> Sodium [cytosol] + L-Proline [cytosol]
   Genes: WP_012508263.1

20. Spermidine transport out via proton antiport
   Spermidine [cytosol] + H+ [extracellular space] -> H+ [cytosol] + Spermidine [extracellular space]
   Genes: WP_083765348.1